Carbon fixation pathways in prokaryotes - Paraburkholderia sabiae
KEGG pathway psaa00720
Organism: Paraburkholderia sabiae (Prokaryotes > Bacteria > Betaproteobacteria > Paraburkholderia)
Genes are placed on KEGG's reference pathway by orthology. The organism may not use every step.
Class: Metabolism > Energy metabolism

Carbon fixation is an important pathway for autotrophs living in various environments. Plants and cyanobacteria fix CO2 as organic compounds using solar energy mainly by the reductive pentose phosphate cycle (also called Calvin cycle, Calvin-Benson cycle, or Calvin-Benson-Bassham cycle). There are, at least, five additional carbon fixation pathways known to exist in autotrophic bacteria and archaea, which differ in reducing compounds, energy source, and oxygen sensitivity of enzymes. (i) The reductive citric acid cycle (Arnon-Buchanan cycle) is found in microaerophiles and anaerobes, such as green sulfur bacteria. In one complete turn of this cycle, four molecules of CO2 are fixed by the enzymes that are sensitive to oxygen, resulting in the production of one molecule of oxaloacetate, which is itself an intermediate of the cycle. (ii) The reductive acetyl-CoA pathway (Wood-Ljungdahl pathway) is found in strictly anaerobic bacteria and archaea (Proteobacteria, Planctomycetes, Spirochaetes, and Euryarchaeota), some of which are methane-forming. A bifunctional enzyme, carbon monoxide dehydrogenase/acetyl-CoA synthase, catalyzes the reactions from CO2 to CO and from CO2 to a methyl group, and then to generate acetyl-CoA. (iii) The 3-hydroxypropionate bicycle is found in some green non-sulphur bacteria of the family Chloroflexaceae. In one complete turn of this bicycle, three molecules of bicarbonate are converted into one molecule of pyruvate. In addition, this bicycle provides the secondary benefit of useful intermediates for biosynthesis: acetyl-CoA, glyoxylate, and succinyl-CoA. (iv) The hydroxypropionate-hydroxybutyrate cycle is found in aerobic Crenarchaeota, Acidianus, Metallosphaera, and Sulfolobales. Some of the intermediates and the carboxylation reactions are the same as in the 3-hydroxypropionate bicycle. One complete turn of this cycle generates two molecules of acetyl-CoA, one of which is reutilized in the the cycle and the other is removed for cell material biosynthesis. (v) The dicarboxylate-hydroxybutyrate cycle was named after its intermediates: succinate (a kind of dicarboxylate) and hydroxybutyrate. This cycle has been found only in Ignicoccus hospitals, a strictly anaerobic hyperthermophilic archaea. Recent genome study suggests that this cycle may exist in Desulfurococcales (to which Ignicoccus belongs) and Thermoproteales (a taxon close to the origin of archaea). The first half of the cycle, from acetyl-CoA to succinate-CoA, corresponds to the reductive citric acid cycle and the latter half of the cycle, from succinate-CoA to two molecules of acetyl-CoA, corresponds to the hydroxypropionate-hydroxybutyrate cycle.

## Phosphate acetyltransferase-acetate kinase pathway, acetyl-CoA => acetate (module M00579, complete in this genome)
(1) Acetyl-CoA <=> Acetyl phosphate. Acetyl-CoA + Orthophosphate <=> CoA + Acetyl phosphate (R00230, EC 2.3.1.8). Catalysed by phosphate acetyltransferase: QEN71_13530.
(2) Acetyl phosphate <=> Acetate. ATP + Acetate <=> ADP + Acetyl phosphate (R00315, EC 2.7.2.1). Catalysed by acetate kinase: QEN71_13535.

## Reductive citrate cycle (Arnon-Buchanan cycle) (module M00173, partly present)
(1) Acetyl-CoA => Pyruvate. Reaction R01196 or R10866. No gene is listed for this step.
(2) Pyruvate => Phosphoenolpyruvate. ATP + Pyruvate + H2O <=> AMP + Phosphoenolpyruvate + Orthophosphate (R00199, EC 2.7.9.2). Catalysed by pyruvate, water dikinase: ppsA (QEN71_06505).
(3) Phosphoenolpyruvate => Oxaloacetate. Orthophosphate + Oxaloacetate <=> H2O + Phosphoenolpyruvate + CO2 (R00345, EC 4.1.1.31). Catalysed by phosphoenolpyruvate carboxylase: ppc (QEN71_24950), QEN71_33980.
(4) Oxaloacetate => (S)-Malate. (S)-Malate + NAD+ <=> Oxaloacetate + NADH + H+ (R00342, EC 1.1.1.37). Catalysed by malate dehydrogenase: QEN71_17565.
(5) (S)-Malate <=> Fumarate. (S)-Malate <=> Fumarate + H2O (R01082, EC 4.2.1.2). Catalysed by fumarate hydratase, class I: QEN71_23775; fumarate hydratase, class II: fumC (QEN71_04360).
(6) Fumarate <=> Succinate. Quinone + Succinate <=> Hydroquinone + Fumarate (R02164, EC 1.3.5.1). Catalysed by succinate dehydrogenase flavoprotein subunit: sdhA (QEN71_17585), sdhA (QEN71_38660); succinate dehydrogenase iron-sulfur subunit: QEN71_17590, QEN71_38655; succinate dehydrogenase cytochrome b subunit: sdhC (QEN71_17575), sdhC (QEN71_38670); succinate dehydrogenase membrane anchor subunit: sdhD (QEN71_17580), sdhD (QEN71_38665).
(7) Succinate => Succinyl-CoA. ATP + Succinate + CoA <=> ADP + Orthophosphate + Succinyl-CoA (R00405, EC 6.2.1.5). Catalysed by succinyl-CoA synthetase alpha subunit: sucD (QEN71_02355), sucD (QEN71_20395); succinyl-CoA synthetase beta subunit: sucC (QEN71_02350), sucC (QEN71_20400).
(8) Succinyl-CoA => 2-Oxoglutarate. Reaction R01197. No gene is listed for this step.
(9) 2-Oxoglutarate => Isocitrate. Isocitrate + NADP+ <=> 2-Oxoglutarate + CO2 + NADPH + H+ (R00267, EC 1.1.1.42). Catalysed by isocitrate dehydrogenase: icd (QEN71_02980), QEN71_09660.
(10) Isocitrate => cis-Aconitate. Isocitrate <=> cis-Aconitate + H2O (R01900, EC 4.2.1.3). Catalysed by aconitate hydratase 2 / 2-methylisocitrate dehydratase: acnB (QEN71_19730); aconitate hydratase A / 2-methylisocitrate dehydratase: acnA (QEN71_17535), acnA (QEN71_41375).
(11) cis-Aconitate => Citrate. Citrate <=> cis-Aconitate + H2O (R01325, EC 4.2.1.3). Catalysed by aconitate hydratase 2 / 2-methylisocitrate dehydratase: acnB; aconitate hydratase A / 2-methylisocitrate dehydratase: acnA.
(12) Citrate => (3S)-Citryl-CoA. Reaction R01322. No gene is listed for this step.
(13) (3S)-Citryl-CoA => Oxaloacetate + Acetyl-CoA. Reaction R00354. No gene is listed for this step.

## Further reactions
  Acetyl-CoA => Malonyl-CoA. ATP + Acetyl-CoA + HCO3- <=> ADP + Orthophosphate + Malonyl-CoA (R00742, EC 6.4.1.2). Catalysed by acetyl-CoA carboxylase, biotin carboxylase subunit: accC (QEN71_27165), accC (QEN71_41205); acetyl-CoA carboxylase carboxyl transferase subunit alpha: QEN71_06140; acetyl-CoA carboxylase carboxyl transferase subunit beta: accD (QEN71_17660); acetyl-CoA carboxylase biotin carboxyl carrier protein: accB (QEN71_27160), accB (QEN71_41200).
  3-Hydroxypropionyl-CoA => Propenoyl-CoA. 3-Hydroxypropionyl-CoA <=> Propenoyl-CoA + H2O (R03045, EC 4.2.1.116). Catalysed by 3-hydroxypropionyl-coenzyme A dehydratase: QEN71_30535.
  (R)-Methylmalonyl-CoA <=> Succinyl-CoA (R00833, EC 5.4.99.2). Catalysed by methylmalonyl-CoA mutase, N-terminal domain: QEN71_36160; methylmalonyl-CoA mutase, C-terminal domain: QEN71_36155.
  L-Malyl-CoA <=> Acetyl-CoA + Glyoxylate (R00473, EC 4.1.3.24). Catalysed by malyl-CoA/(S)-citramalyl-CoA lyase: QEN71_12140, QEN71_33975.
  Propanoyl-CoA => L-erythro-3-Methylmalyl-CoA. Propanoyl-CoA + Glyoxylate <=> L-erythro-3-Methylmalyl-CoA (R00934, EC 4.1.3.24). Catalysed by malyl-CoA/(S)-citramalyl-CoA lyase: QEN71_12140, QEN71_33975.
  3-Methylfumaryl-CoA => (3S)-Citramalyl-CoA. 3-Methylfumaryl-CoA + H2O <=> (3S)-Citramalyl-CoA (R09282, EC 4.2.1.153). Catalysed by 3-methylfumaryl-CoA hydratase: QEN71_39300.
  (3S)-Citramalyl-CoA <=> Acetyl-CoA + Pyruvate (R00237, EC 4.1.3.25). Catalysed by malyl-CoA/(S)-citramalyl-CoA lyase: QEN71_12140, QEN71_33975.
  Acetoacetyl-CoA => Acetyl-CoA. 2 Acetyl-CoA <=> CoA + Acetoacetyl-CoA (R00238, EC 2.3.1.9). Catalysed by acetyl-CoA C-acetyltransferase: QEN71_01125, QEN71_18320, QEN71_18725, QEN71_22170, QEN71_22195, QEN71_22965.
  10-Formyltetrahydrofolate => 5,10-Methenyltetrahydrofolate. 5,10-Methenyltetrahydrofolate + H2O <=> 10-Formyltetrahydrofolate + H+ (R01655, EC 3.5.4.9). Catalysed by methylenetetrahydrofolate dehydrogenase (NADP+) / methenyltetrahydrofolate cyclohydrolase: folD (QEN71_05700), folD (QEN71_33965).
  5,10-Methenyltetrahydrofolate => 5,10-Methylenetetrahydrofolate. 5,10-Methylenetetrahydrofolate + NADP+ <=> 5,10-Methenyltetrahydrofolate + NADPH (R01220, EC 1.5.1.5). Catalysed by methylenetetrahydrofolate dehydrogenase (NADP+) / methenyltetrahydrofolate cyclohydrolase: folD.
  5,10-Methylenetetrahydrofolate => 5-Methyltetrahydrofolate. 5-Methyltetrahydrofolate + NAD+ <=> 5,10-Methylenetetrahydrofolate + NADH + H+ (R07168, EC 1.5.1.54). Catalysed by methylenetetrahydrofolate reductase (NADH): metF (QEN71_28710).
  Acetate => Acetyl-CoA. ATP + Acetate + CoA <=> AMP + Diphosphate + Acetyl-CoA (R00235, EC 6.2.1.1). Catalysed by acetyl-CoA synthetase: QEN71_12400, QEN71_23705, acs (QEN71_23760).

## Compounds on the reference map, across all species
CO2; Pyruvate; Acetyl-CoA; 2-Oxoglutarate; Acetate; Oxaloacetate; Succinate; Glyoxylate; Formate; Phosphoenolpyruvate; Malonyl-CoA; Succinyl-CoA; Propanoyl-CoA; Tetrahydrofolate; Fumarate; 5,10-Methylenetetrahydrofolate; (S)-Malate; Citrate; 3-Oxopropanoate; Acetyl phosphate; Succinate semialdehyde; 10-Formyltetrahydrofolate; CO; HCO3-; Isocitrate; Acetoacetyl-CoA; cis-Aconitate; 5-Methyltetrahydrofolate; 5,10-Methenyltetrahydrofolate; (3S)-Citryl-CoA; (S)-Methylmalonyl-CoA; Crotonoyl-CoA; Propenoyl-CoA; 4-Hydroxybutanoic acid; (3S)-Citramalyl-CoA; 3-Hydroxypropanoate; (S)-3-Hydroxybutanoyl-CoA; (R)-Methylmalonyl-CoA; L-Malyl-CoA; 3-Hydroxypropionyl-CoA; L-erythro-3-Methylmalyl-CoA; 2-Methylfumaryl-CoA; 4-Hydroxybutyryl-CoA; 3-Methylfumaryl-CoA

## Modules complete in this genome
  Phosphate acetyltransferase-acetate kinase pathway, acetyl-CoA => acetate (M00579)

## Related pathways
  Carbon fixation by Calvin cycle
